Vancomycin resistance - Flagellimonas oceani
KEGG pathway mut01502
Organism: Flagellimonas oceani (Prokaryotes > Bacteria > Bacteroidota > Flagellimonas)
Genes are placed on KEGG's reference pathway by orthology. The organism may not use every step.
Class: Human Diseases > Drug resistance: antimicrobial

Genes
- GVT53_05570: M15 family metallopeptidase [K08641; EC 3.4.13.22]
- GVT53_01495: D-alanine--D-alanine ligase [K01921; EC 6.3.2.4]
- alr (GVT53_16575): alanine racemase [K01775; EC 5.1.1.1]
- GVT53_13875: UDP-N-acetylmuramoyl-tripeptide--D-alanyl-D-alanine ligase [K01929; EC 6.3.2.10]
- GVT53_00635: phospho-N-acetylmuramoyl-pentapeptide-transferase [K01000; EC 2.7.8.13]
- murG (GVT53_00650): undecaprenyldiphospho-muramoylpentapeptide beta-N-acetylglucosaminyltransferase [K02563; EC 2.4.1.227]
